1-deoxy-D-xylulose 5-phosphate biosynthesis in Sesamum indicum

Class: Metabolic intermediate biosynthesis. Proteins placed by automatic annotation (unreviewed entries).

Other members. Genes: LOC105155662 (A0A6I9SLE0), LOC105171450 (A0A6I9U0C9), LOC105178233 (A0A6I9UI60), LOC105162862 (A0A8M8US46), LOC105165070 (A0A8M8USG1)
